Tetrahydrofolate interconversion in Acanthochromis polyacanthus

Class: One-carbon metabolism. Proteins placed by automatic annotation (unreviewed entries).

Member: glycine hydroxymethyltransferase (EC 2.1.2.1). Genes: ENSAPOG00000016141.1 (A0A3Q1F6A5), ENSAPOG00000020022.1 (A0A3Q1GH53), ENSAPOG00000020482.1 (A0A3Q1GYG4)
  (6R)-5,10-methylene-5,6,7,8-tetrahydrofolate + glycine + H2O = (6S)-5,6,7,8-tetrahydrofolate + L-serine [RHEA:15481]
Member: methylenetetrahydrofolate reductase (NADPH) (EC 1.5.1.53); methylenetetrahydrofolate reductase [NAD(P)H] (EC 1.5.1.20). Genes: ENSAPOG00000001022.1 (A0A3Q1EHY1)
  (6S)-5-methyl-5,6,7,8-tetrahydrofolate + NADP(+) = (6R)-5,10-methylene-5,6,7,8-tetrahydrofolate + NADPH + H(+) [RHEA:19817]
Member: methenyltetrahydrofolate cyclohydrolase (EC 3.5.4.9); formate--tetrahydrofolate ligase (EC 6.3.4.3). Genes: ENSAPOG00000011222.1 (A0A3Q1GA92)
  (6R)-5,10-methenyltetrahydrofolate + H2O = (6R)-10-formyltetrahydrofolate + H(+) [RHEA:23700]
  (6S)-5,6,7,8-tetrahydrofolate + formate + ATP = (6R)-10-formyltetrahydrofolate + ADP + phosphate [RHEA:20221]
Other members. Genes: ENSAPOG00000008513.1 (A0A3Q1EPF7), ENSAPOG00000012155.1 (A0A3Q1EZC1)
